# Cell cycle organisation > mitosis and meiosis > chromatin condensation > condensin I complex > component CAP-H

Organism: Actinidia chinensis
Source: MapMan bin assignment (PLAZA 5.0)

Genes assigned to this bin (3):
- Actinidia03601
- Actinidia10811
- Actinidia10812

Identifier: 13.3.1.2.3
Parent bin: Cell cycle organisation > mitosis and meiosis > chromatin condensation > condensin I complex
